Purine nucleoside salvage in Methanocaldococcus bathoardescens

Class: Purine metabolism. Proteins placed by automatic annotation (unreviewed entries).

Member: S-methyl-5'-thioinosine phosphorylase (EC 2.4.2.44). Genes: JH146_0521 (A0A076LB09)
  S-methyl-5'-thioinosine + phosphate = 5-(methylsulfanyl)-alpha-D-ribose 1-phosphate + hypoxanthine [RHEA:30643]
